Chorismate biosynthesis in Acinetobacter defluvii

Class: Metabolic intermediate biosynthesis. Proteins placed by automatic annotation (unreviewed entries).

Sub-pathway: chorismate from D-erythrose 4-phosphate and phosphoenolpyruvate
Step 1 of 7: 3-deoxy-7-phosphoheptulonate synthase (EC 2.5.1.54). Genes: DJ533_09120 (A0A2S2FCK7), DJ533_11160 (A0A2S2FDN9)
  D-erythrose 4-phosphate + phosphoenolpyruvate + H2O = 7-phospho-2-dehydro-3-deoxy-D-arabino-heptonate + phosphate [RHEA:14717]
Step 2 of 7: 3-dehydroquinate synthase (EC 4.2.3.4). Genes: aroB (DJ533_03805, A0A2S2FA11)
  7-phospho-2-dehydro-3-deoxy-D-arabino-heptonate = 3-dehydroquinate + phosphate [RHEA:21968]
Step 3 of 7: 3-dehydroquinate dehydratase (EC 4.2.1.10). Genes: aroQ (DJ533_09370, A0A2S2FCR5)
  3-dehydroquinate = 3-dehydroshikimate + H2O [RHEA:21096]
Step 4 of 7: shikimate dehydrogenase (NADP(+)) (EC 1.1.1.25). Genes: aroE (DJ533_04750, A0A2S2FAE1)
  shikimate + NADP(+) = 3-dehydroshikimate + NADPH + H(+) [RHEA:17737]
Step 5 of 7: shikimate kinase (EC 2.7.1.71). Genes: aroK (DJ533_03800, A0A2S2F9X9)
  shikimate + ATP = 3-phosphoshikimate + ADP + H(+) [RHEA:13121]
Step 6 of 7: 3-phosphoshikimate 1-carboxyvinyltransferase (EC 2.5.1.19). Genes: aroA (DJ533_08925, A0A2S2FHQ6)
  3-phosphoshikimate + phosphoenolpyruvate = 5-O-(1-carboxyvinyl)-3-phosphoshikimate + phosphate [RHEA:21256]
Step 7 of 7: chorismate synthase (EC 4.2.3.5). Genes: aroC (DJ533_11075, A0A2S2FHP9)
  5-O-(1-carboxyvinyl)-3-phosphoshikimate = chorismate + phosphate [RHEA:21020]
